A KEGG organism pathway
Organism: Mycobacterium hainanense (Prokaryotes > Bacteria > Actinomycetota > Mycobacterium)
The steps and any description are KEGG's general ones. This genome's genes are matched to them by orthology.
Only part of this genome's gene assignments is listed here.

## Genes
* mraY (ACEL92_11595): phospho-N-acetylmuramoyl-pentapeptide-transferase [K01000; EC 2.7.8.13]
* alr (ACEL92_22295): alanine racemase [K01775; EC 5.1.1.1]
* murF (ACEL92_11590): UDP-N-acetylmuramoyl-tripeptide--D-alanyl-D-alanine ligase [K01929; EC 6.3.2.10]
* murG (ACEL92_11610): UDP-N-acetylglucosamine--N-acetylmuramyl-(pentapeptide) pyrophosphoryl-undecaprenol N-acetylglucosamine transferase [K02563; EC 2.4.1.227]

The pathway described above: Vancomycin resistance - Mycobacterium hainanense
KEGG pathway mhaf01502
Class: Human Diseases > Drug resistance: antimicrobial

Vancomycin (VCM) is a glycopeptide antibiotic agent that inhibits the synthesis of peptidolgycan in the production of bacterial cell walls. It is active in most Gram-positive bacteria and acts by binding to the D-Ala-D-Ala C-terminus of pentapeptide, thus blocking the addition of subunits to the peptidoglycan backbone. The resistance to VCM was first described among enterococci in the late 1980s in Europe. Subsequently, vancomycin-resistant enteococci (VRE) have been observed in many countries. The genes encoding resistance are carried on plasmids that can tranfer themselves from cell to cell and on tranponsons that can jump from plamids to the chromosome. Up to now, at least six resistance operon types are characterized, namely VanA, VanB, VanC, VanD, VanE and VanG. The VanA and VanB operons are detected on plasmids or in the chromosome, whereas the rest are found in the chromosome. In addition, Streptomyces, which is non-pathogenic, non-glycopeptide-producing actinomycete, also shows high-level resistance to VCM. In Streptomyces, novel genes (vanK and vanJ) are characterized with no counterparts found in the resistance clusters of pathogenic bacteria. The expression of vancomycin resistance pathway is induced by the VanS-VanR two component system, and D-Ala-D-Lac or D-Ala-D-Ser dipsipeptides are formed in place of D-Ala-D-Ala dipeptide. Thus, VCM cannot bind to pentadepsipeptide[D-Lac] or pentadepsipeptide[D-Ser]. The D-Ala-D-Lac variation shows high levels of resistance to VCM, especially in VanA type, wheras the D-Ala-D-Ser variation shows low levels of resistance. The modified pepidoglycan can interact with cross-linking enzymes (PBPs), thus cell wall is successfully formed.
